Histidine biosynthesis in Sediminispirochaeta smaragdinae DSM 11293

Genome GCF_000143985.1 (Spirochaetota); 10 of 11 orthologous groups present.

- PrsA, Phosphoribosylpyrophosphate synthetase (COG0462; EC 2.7.6.1): SPIRS_RS02830 (WP_013253166.1, 412 aa), SPIRS_RS07260 (WP_013254030.1, 389 aa)
- HisG, ATP phosphoribosyltransferase (COG0040; EC 2.4.2.17): SPIRS_RS15845 (WP_013255698.1, 213 aa)
- HisI2, Phosphoribosyl-ATP pyrophosphohydrolase (COG0140; EC 3.6.1.31): SPIRS_RS21550 (WP_013256813.1, 197 aa)
- HisI1, Phosphoribosyl-AMP cyclohydrolase (COG0139; EC 3.5.4.19): SPIRS_RS14555 (WP_013255444.1, 124 aa)
- HisA, Phosphoribosylformimino-5-aminoimidazole carboxamide ribonucleotide (ProFAR) isomerase (COG0106; EC 5.3.1.16): SPIRS_RS21545 (WP_013256812.1, 250 aa)
- HisF, Imidazole glycerol-phosphate, synthase subunit (COG0107; EC 4.3.2.10): SPIRS_RS09600 (WP_013254487.1, 260 aa)
- HisH, Imidazole glycerol-phosphate synthase, glutamine amidotransferase subunit (COG0118; EC 4.3.2.10): SPIRS_RS09595 (WP_013254486.1, 209 aa)
- HisB2, Imidazole glycerol-phosphate dehydratase (COG0131; EC 4.2.1.19): SPIRS_RS15850 (WP_013255699.1, 196 aa)
- HIS2, Histidinol phosphatase, PHP family (COG1387; EC 3.1.3.15): SPIRS_RS02300 (WP_013253064.1, 283 aa), SPIRS_RS06190 (WP_148224039.1, 488 aa), SPIRS_RS07520 (WP_013254081.1, 258 aa)
- HisD, Histidinol dehydrogenase (COG0141; EC 1.1.1.23): SPIRS_RS11445 (WP_148224068.1, 432 aa)
Not found in this genome: HisB1/GmhB (COG0241)
